A KEGG organism pathway
Organism: Parvicella tangerina (Prokaryotes > Bacteria > Bacteroidota > Parvicella)
Projected from a reference pathway through KEGG orthologs, so not all of it need apply to this organism.
Only part of this genome's gene assignments is listed here.

Reaction sequence 1 (genes listed for only part of it)
1) L-Glutamate => L-Glutamyl-tRNA(Glu). tRNA(Glu) + L-Glutamate + ATP <=> L-Glutamyl-tRNA(Glu) + Diphosphate + AMP (R05578, EC 6.1.1.17). Catalysed by glutamyl-tRNA synthetase: gltX (CRYO30217_00451).
2) L-Glutamyl-tRNA(Glu) => (S)-4-Amino-5-oxopentanoate. L-Glutamyl-tRNA(Glu) + NADPH + H+ <=> (S)-4-Amino-5-oxopentanoate + tRNA(Glu) + NADP+ (R04109, EC 1.2.1.70). Catalysed by glutamyl-tRNA reductase: hemA (CRYO30217_02113).
3) (S)-4-Amino-5-oxopentanoate => 5-Aminolevulinate. 5-Aminolevulinate <=> (S)-4-Amino-5-oxopentanoate (R02272, EC 5.4.3.8). Catalysed by glutamate-1-semialdehyde 2,1-aminomutase: hemL (CRYO30217_02107).
4) 5-Aminolevulinate => Porphobilinogen. 2 5-Aminolevulinate <=> Porphobilinogen + 2 H2O (R00036, EC 4.2.1.24). Catalysed by porphobilinogen synthase: hemB (CRYO30217_02109).
5) Porphobilinogen => Hydroxymethylbilane. 4 Porphobilinogen + H2O <=> Hydroxymethylbilane + 4 Ammonia (R00084, EC 2.5.1.61). Catalysed by hydroxymethylbilane synthase: hemC (CRYO30217_02112).
6) Hydroxymethylbilane => Uroporphyrinogen III. Hydroxymethylbilane <=> Uroporphyrinogen III + H2O (R03165, EC 4.2.1.75). Catalysed by uroporphyrinogen-III synthase: CRYO30217_02922.
7) Uroporphyrinogen III => Coproporphyrinogen III. Uroporphyrinogen III <=> Coproporphyrinogen III + 4 CO2 (R03197, EC 4.1.1.37). Catalysed by uroporphyrinogen decarboxylase: hemE (CRYO30217_02110).
8) Coproporphyrinogen III => Protoporphyrinogen IX. Coproporphyrinogen III + 2 S-Adenosyl-L-methionine <=> Protoporphyrinogen IX + 2 CO2 + 2 L-Methionine + 2 5'-Deoxyadenosine (R06895, EC 1.3.98.3). Catalysed by oxygen-independent coproporphyrinogen III oxidase: hemN (CRYO30217_01180).
9) Protoporphyrinogen IX => Protoporphyrin. Reaction R03222 or R09489 or R12605.
10) Protoporphyrin => Heme. Protoporphyrin + Fe2+ <=> Heme + 2 H+ (R00310, EC 4.98.1.1). Catalysed by protoporphyrin/coproporphyrin ferrochelatase: hemH (CRYO30217_02114).

Further reactions
* Cob(II)yrinate a,c diamide => Adenosyl cobyrinate a,c diamide. 2 ATP + 2 Cob(II)yrinate a,c diamide + [Reduced NADPH---hemoprotein reductase] <=> 2 Triphosphate + 2 Adenosyl cobyrinate a,c diamide + [Oxidized NADPH---hemoprotein reductase] (R12184, EC 2.5.1.17). Catalysed by cob(I)alamin adenosyltransferase: yvqK (CRYO30217_02808).
* Coproporphyrin III => Fe-coproporphyrin III. Fe-coproporphyrin III + 2 H+ <=> Coproporphyrin III + Fe2+ (R11329, EC 4.99.1.9). Catalysed by protoporphyrin/coproporphyrin ferrochelatase: hemH.
* Cob(I)yrinate a,c diamide => Adenosyl cobyrinate a,c diamide. Cob(I)yrinate a,c diamide + ATP <=> Adenosyl cobyrinate a,c diamide + Triphosphate (R05220, EC 2.5.1.17). Catalysed by cob(I)alamin adenosyltransferase: yvqK.
* Uroporphyrinogen I => Coproporphyrinogen I. Uroporphyrinogen I <=> Coproporphyrinogen I + 4 CO2 (R04972, EC 4.1.1.37). Catalysed by uroporphyrinogen decarboxylase: hemE.
* Heme => Heme O. Heme + H2O + trans,trans-Farnesyl diphosphate <=> Heme O + Diphosphate (R07411, EC 2.5.1.141). Catalysed by heme o synthase: cyoE (CRYO30217_00492).
* Cob(I)alamin => Cobamide coenzyme. ATP + Cob(I)alamin <=> Triphosphate + Cobamide coenzyme (R01492, EC 2.5.1.17). Catalysed by cob(I)alamin adenosyltransferase: yvqK.
* Cobinamide => Adenosyl cobinamide. ATP + Cobinamide <=> Triphosphate + Adenosyl cobinamide (R07268, EC 2.5.1.17). Catalysed by cob(I)alamin adenosyltransferase: yvqK.

The pathway described above: Porphyrin metabolism - Parvicella tangerina
KEGG pathway ptan00860
Class: Metabolism > Metabolism of cofactors and vitamins

Porphyrins are a group of chemical compounds with the backbone ring structure consisting of four linked pyrrole units. Metal complexes of porphyrins, as well as those of corrinoids with the one-carbon shorter ring structure, play important biological roles. They include iron-containing heme, magnesium-containing chlorophyll, nickel-containing coenzyme F430 and cobalt-containing cobamide (such as vitamin B12 coenzyme) as shown in this map.
